Phytic acid biosynthesis

Organism: Setaria viridis
Source: Plant Reactome R-SVI-9640027; GO: myo-inositol hexakisphosphate biosynthetic process (GO:0010264)

Inferred computationally, by protein orthology, from the curated rice pathway; names of forms and residue numbers follow that pathway's proteins.

Part of: Secondary metabolism
Sub-pathways:
- Phytic acid biosynthesis (lipid-independent)

Participating genes (sub-pathways included) (11): LOC117835850, LOC117836191, LOC117838000, LOC117839117, LOC117839800, LOC117840449, LOC117841594, LOC117842277, LOC117852513, LOC117862938, SEVIR_9G197000v2